Gjd2
Organism: Rattus norvegicus (translated from human by orthology)
Evidence: text mining, prediction, high-throughput screens or automatic expansion of pathway diagrams; not curated as such by hand
Identifier: O70610
Protein name: Gap junction delta-2 protein

Text-mined or predicted regulation:
- Crem induces transcription of Gjd2 [ExTRI; PMID 18073214]
- Esr1 induces transcription of Gjd2 [ExTRI; PMID 16262660]
- Neurod1 (Neurogenic differentiation factor 1) induces transcription of Gjd2 [ExTRI; PMID 22729650]
- Transcription factors without a cited paper, each regulates transcription of Gjd2: A0A8I5ZMQ8, Foxa1, Foxp1, Gata2, Gata3, Mitf, Prdm14, Tfap2c, Tp53 [PAZAR, DoRothEA confidence D]